RNA processing > RNA modification > tRNA methylation > tRNA cytidine-methyltransferase (TRM4)
Brassica napus, MapMan bin assignment (PLAZA 5.0)

Identifier: 16.5.7.9
Parent bin: RNA processing > RNA modification > tRNA methylation

Genes assigned to this bin (6):
- A01p00920
- A04p16880
- A09p57600
- C01p01050
- C04p51440
- C08p40800
